MicroRNA network associated with chronic lymphocytic leukemia
Organism: Sus scrofa. WikiPathways WP4399.
This pathway was inferred from Homo sapiens pathway WP4399.gpml (WP4399_r102102) with a 83.0% conversion rate.
Classified as: chronic lymphocytic leukemia; B cell; altered p53 signaling pathway

MicroRNA network associated with Chronic lymphocytic leukemia (CLL). The pink interactions represent effects of deletions/mutations. The mir15/16-p53 feedback circuit was originally described in Fabbri et al.

Steps of the pathway (the order is not curated; it follows the arrows of the diagram):
1. del13q [b cell] inhibits (MIR15A, ssc-mir-16-2 (MIR16-2)) (PMID 21205967)
2. (MIR15A, ssc-mir-16-2 (MIR16-2)) inhibits TP53 [b cell]
3. (MIR15A, ssc-mir-16-2 (MIR16-2)) inhibits BCL2 [b cell]
4. (MIR15A, ssc-mir-16-2 (MIR16-2)) inhibits MCL1 [b cell]
5. TP53 [b cell] leads to (MIR34A, MIR34B, MIR34C)
6. TP53 [b cell] leads to (MIR15A, ssc-mir-16-2 (MIR16-2))
7. (MIR34A, MIR34B, MIR34C) inhibits ZAP70 [b cell]
8. del17p [b cell] inhibits TP53 [b cell]
9. del11q [b cell] inhibits (MIR34A, MIR34B, MIR34C) (PMID 17488487)

Gene products (9): ZAP70, BCL2, TP53, MIR34A, MIR34B, MIR34C, MIR15A, MIR16-2, MCL1

Diagram labels: Indolent CLL; Aggressive CLL; B cell
References:
- Auer RL et al. (2007) The 13q and 11q B-cell chronic lymphocytic leukaemia-associated regions derive from a common ancestral region in the zebrafish. Br J Haematol. PMID 17488487
- Ciccone M et al. (2016) MicroRNAs in Chronic Lymphocytic Leukemia: An Old Disease with New Genetic Insights. Microrna. PMID 27568792
- Fabbri M et al. (2011) Association of a microRNA/TP53 feedback circuitry with pathogenesis and outcome of B-cell chronic lymphocytic leukemia. JAMA. PMID 21205967